Xylene degradation - Ilumatobacter coccineus
KEGG pathway aym00622
Organism: Ilumatobacter coccineus (Prokaryotes > Bacteria > Actinomycetota > Ilumatobacter)
The steps and any description are KEGG's general ones. This genome's genes are matched to them by orthology.
Only part of this genome's gene assignments is listed here.
Class: Metabolism > Xenobiotics biodegradation and metabolism

## Reactions
* 4-Methylbenzyl alcohol => p-Tolualdehyde. 4-Methylbenzyl alcohol + NAD+ <=> p-Tolualdehyde + NADH + H+ (R05282, EC 1.1.1.90). Catalysed by aryl-alcohol dehydrogenase: YM304_31500.
* 2-Methylbenzyl alcohol => 2-Methylbenzaldehyde. 2-Methylbenzyl alcohol + NAD+ <=> 2-Methylbenzaldehyde + NADH + H+ (R05348, EC 1.1.1.90). Catalysed by aryl-alcohol dehydrogenase: YM304_31500.
* 3-Methylbenzyl alcohol => 3-Methylbenzaldehyde. 3-Methylbenzyl alcohol + NAD+ <=> 3-Methylbenzaldehyde + NADH + H+ (R05347, EC 1.1.1.90). Catalysed by aryl-alcohol dehydrogenase: YM304_31500.
